Mannan Metabolism in Methylosinus trichosporium OB3b
Subsystem of EMBL GEMs Methylosinus trichosporium OB3b, a genome-scale metabolic model of Methylosinus trichosporium OB3b. It holds 3 reactions and 1 gene.
The model file names no subsystems; reactions are grouped by the subsystem or pathway that their identifiers have in BiGG, VMH, KEGG or MetaCyc, so a group may be only a fragment of its pathway.

reaction | equation | compartment | EC | gene rule | PMID
Mannase | H2O + Mannotetraose -> D-Mannose + Mannotriose (beta-1,4) | cytosol | - | WP_003611002.1 | -
Mannase | H2O + Mannotriose (beta-1,4) -> D-Mannose + Mannobiose (beta-1,4) | cytosol | - | WP_003611002.1 | -
Mannase | H2O + Mannobiose (beta-1,4) -> 2 D-Mannose | cytosol | - | WP_003611002.1 | -